Organism: Acidovorax temperans. Proteins placed by automatic annotation (unreviewed entries).

Sub-pathway: L-alanine and anthranilate from L-kynurenine
Step 1 of 1: kynureninase (EC 3.7.1.3). Genes: kynU (RP29_10455, A0A0D7KB99)
  3-hydroxy-L-kynurenine + H2O = 3-hydroxyanthranilate + L-alanine + H(+) [RHEA:25143]
  L-kynurenine + H2O = anthranilate + L-alanine + H(+) [RHEA:16813]

Pathway: L-kynurenine degradation (amino-acid degradation) in Acidovorax temperans.
